Propanoate metabolism - Actinomarinicola tropica
KEGG pathway atq00640
Organism: Actinomarinicola tropica (Prokaryotes > Bacteria > Actinomycetota > Actinomarinicola)
Genes are placed on KEGG's reference pathway by orthology. The organism may not use every step.
Class: Metabolism > Carbohydrate metabolism

Propanoyl-CoA metabolism, propanoyl-CoA => succinyl-CoA (module M00741, partly present):
Step 1: Propanoyl-CoA => (S)-Methylmalonyl-CoA. ATP + Propanoyl-CoA + HCO3- <=> ADP + Orthophosphate + (S)-Methylmalonyl-CoA (R01859, EC 6.4.1.3). Catalysed by acetyl-CoA/propionyl-CoA/long-chain acyl-CoA carboxylase, biotin carboxylase, biotin carboxyl carrier protein: GH723_12385.
Step 2: (S)-Methylmalonyl-CoA <=> (R)-Methylmalonyl-CoA. (R)-Methylmalonyl-CoA <=> (S)-Methylmalonyl-CoA (R02765, EC 5.1.99.1). Catalysed by methylmalonyl-CoA/ethylmalonyl-CoA epimerase: mce (GH723_16620).
Step 3: (R)-Methylmalonyl-CoA <=> Succinyl-CoA (R00833, EC 5.4.99.2). Catalysed by methylmalonyl-CoA mutase: scpA (GH723_12415); methylmalonyl-CoA mutase, N-terminal domain: GH723_17345; methylmalonyl-CoA mutase, C-terminal domain: GH723_17340.

Further reactions:
  (Z)-But-2-ene-1,2,3-tricarboxylate <=> (2S,3R)-3-Hydroxybutane-1,2,3-tricarboxylate. (2S,3R)-3-Hydroxybutane-1,2,3-tricarboxylate <=> (Z)-But-2-ene-1,2,3-tricarboxylate + H2O (R04425, EC 4.2.1.99). Catalysed by aconitate hydratase A / 2-methylisocitrate dehydratase: acnA (GH723_03760), GH723_08280.
  Propanoyl-CoA <=> Propionyladenylate. Propionyladenylate + CoA <=> AMP + Propanoyl-CoA (R00926, EC 6.2.1.1). Catalysed by acetyl-CoA synthetase: acs (GH723_01155), acsA (GH723_16795).
  Propionyladenylate <=> Propanoate. ATP + Propanoate <=> Diphosphate + Propionyladenylate (R01354, EC 6.2.1.1). Catalysed by acetyl-CoA synthetase: acs, acsA.
  Thiamin diphosphate + 2-Oxobutanoate => 2-(alpha-Hydroxypropyl)thiamine diphosphate. 2-Oxobutanoate + Thiamin diphosphate <=> 2-(alpha-Hydroxypropyl)thiamine diphosphate + CO2 (R10996, EC 1.2.4.4). Catalysed by 2-oxoisovalerate dehydrogenase E1 component subunit alpha: pdhA (GH723_03800); 2-oxoisovalerate dehydrogenase E1 component subunit beta: GH723_03795.
  2-(alpha-Hydroxypropyl)thiamine diphosphate + Enzyme N6-(lipoyl)lysine <=> Enzyme N6-(S-propyldihydrolipoyl)lysine + Thiamin diphosphate (R10997, EC 1.2.4.4). Catalysed by 2-oxoisovalerate dehydrogenase E1 component subunit alpha: pdhA; 2-oxoisovalerate dehydrogenase E1 component subunit beta: GH723_03795.
  Enzyme N6-(S-propyldihydrolipoyl)lysine => Enzyme N6-(dihydrolipoyl)lysine + Propanoyl-CoA. Propanoyl-CoA + Enzyme N6-(dihydrolipoyl)lysine <=> CoA + Enzyme N6-(S-propyldihydrolipoyl)lysine (R10998, EC 2.3.1.168). Catalysed by 2-oxoisovalerate dehydrogenase E2 component (dihydrolipoyl transacylase): GH723_03790.
  Enzyme N6-(dihydrolipoyl)lysine => Enzyme N6-(lipoyl)lysine. Enzyme N6-(dihydrolipoyl)lysine + NAD+ <=> Enzyme N6-(lipoyl)lysine + NADH + H+ (R07618, EC 1.8.1.4). Catalysed by dihydrolipoyl dehydrogenase: lpdA (GH723_12625).
  Propanoate <=> Propanoyl phosphate. ATP + Propanoate <=> ADP + Propanoyl phosphate (R01353, EC 2.7.2.1). Catalysed by acetate kinase: GH723_02750, GH723_14915.
  Propenoyl-CoA => Propanoyl-CoA. Propanoyl-CoA + NADP+ <=> Propenoyl-CoA + NADPH + H+ (R00919, EC 1.3.1.-). Catalysed by acrylyl-CoA reductase (NADPH): GH723_08980.
  Acetyl-CoA => Malonyl-CoA. ATP + Acetyl-CoA + HCO3- <=> ADP + Orthophosphate + Malonyl-CoA (R00742, EC 6.4.1.2). Catalysed by acetyl-CoA carboxylase biotin carboxyl carrier protein: GH723_05065; acetyl-CoA/propionyl-CoA/long-chain acyl-CoA carboxylase, biotin carboxylase, biotin carboxyl carrier protein: GH723_12385.
  Succinate <=> Succinyl-CoA. ATP + Succinate + CoA <=> ADP + Orthophosphate + Succinyl-CoA (R00405, EC 6.2.1.5). Catalysed by succinyl-CoA synthetase alpha subunit: sucD (GH723_01730); succinyl-CoA synthetase beta subunit: sucC (GH723_01725).
